Murein Recycling in Burkholderia gladioli ATCC 10248
Subsystem of EMBL GEMs Burkholderia gladioli ATCC 10248, a genome-scale metabolic model of Burkholderia gladioli ATCC 10248. It holds 29 reactions and 27 genes.
The model file names no subsystems; reactions are grouped by the subsystem or pathway that their identifiers have in BiGG, VMH, KEGG or MetaCyc, so a group may be only a fragment of its pathway.

1. Murein D,D-endopeptidase (murein5px4p) (periplasm) (MDDEP3pp)
   H2O + Two disacharide linked murein units, pentapeptide crosslinked tetrapeptide (A2pm->D-ala) (middle of chain) → Two linked disacharide pentapeptide and tetrapeptide murein units (uncrosslinked, middle of chain)  (periplasm)
   Genes: WP_036050017.1 or WP_045577486.1

2. Murein D,D-endopeptidase (murein4px4px4p) (periplasm) (MDDEP4pp)
   H2O + Three disacharide linked murein units (tetrapeptide crosslinked tetrapeptide (A2pm->D-ala) & tetrapeptide corsslinked tetrapeptide (A2pm->D-ala)) (middle of chain) → Three disacharide linked murein units (tetrapeptide crosslinked tetrapeptide (A2pm->D-ala), one uncrosslinked tetrapaptide) (middle of chain)  (periplasm)
   Genes: WP_036050017.1 or WP_045577486.1

3. Murein lytic transglycosylase (murein4px4p4p) (periplasm) (MLTGY4pp)
   Three disacharide linked murein units (tetrapeptide crosslinked tetrapeptide (A2pm->D-ala), one uncrosslinked tetrapaptide) (middle of chain) → N-Acetyl-D-glucosamine(anhydrous)N-Acetylmuramyl-tetrapeptide + Two disacharide linked murein units, tetrapeptide corsslinked tetrapeptide (A2pm->D-ala) (middle of chain)  (periplasm)
   Genes: JKG63_RS04275 [WP_013696885_1] or WP_036048885.1 or WP_036052395.1 or WP_052409230.1 or WP_052409246.1 or WP_080741994.1 or JKG63_RS06480 [WP_080742026_1] or WP_080742068.1

4. N-Acetyl-D-glucosamine(anhydrous)N-Acetylmuramyl-tetrapeptide amidase (periplasm) (AGM4PApp)
   N-Acetyl-D-glucosamine(anhydrous)N-Acetylmuramyl-tetrapeptide + H2O → L-alanine-D-glutamate-meso-2,6-diaminoheptanedioate-D-alanine + N-Acetyl-D-glucosamine(anhydrous)N-Acetylmuramic acid  (periplasm)
   Genes: WP_036049418.1 or WP_042285780.1

5. Tetrapeptide (LalaDgluMdapDala) transport via ABC system (periplasm) (4PEPTabcpp)
   ATP [cytosol] + H2O [cytosol] + L-alanine-D-glutamate-meso-2,6-diaminoheptanedioate-D-alanine [periplasm] → L-alanine-D-glutamate-meso-2,6-diaminoheptanedioate-D-alanine [cytosol] + ADP [cytosol] + H+ [cytosol] + Phosphate [cytosol]
   Genes: JKG63_RS34455 [WP_013691354_1] and JKG63_RS34445 [WP_013691356_1] and WP_036055416.1 and WP_036055417.1 and JKG63_RS34465 [WP_036055418_1]

6. Tetrapeptide L,D-carboxypeptidase (4PCP)
   L-alanine-D-glutamate-meso-2,6-diaminoheptanedioate-D-alanine + H2O → L-alanine-D-glutamate-meso-2,6-diaminoheptanedioate + D-Alanine  (cytosol)
   Genes: ldcA [WP_036051149_1]

7. UDP-N-acetylmuramate:L-alanyl-gamma-D-glutamyl-meso-diaminopimelate ligase (UM3PL)
   L-alanine-D-glutamate-meso-2,6-diaminoheptanedioate + ATP + UDP-N-acetylmuramate → ADP + H+ + Phosphate + UDP-N-acetylmuramoyl-L-alanyl-D-gamma-glutamyl-meso-2,6-diaminopimelate  (cytosol)
   Genes: WP_036048316.1

8. UDP-N-acetylmuramate:L-alanyl-gamma-D-glutamyl-meso-diaminopimelate-D-alanine ligase (UM4PL)
   L-alanine-D-glutamate-meso-2,6-diaminoheptanedioate-D-alanine + ATP + UDP-N-acetylmuramate → ADP + H+ + Phosphate + UDP-N-acetylmuramoyl-L-alanyl-D-gamma-glutamyl-meso-2,6-diaminopimelate-D-alanine  (cytosol)
   Genes: WP_036048316.1

9. UDP-N-acetylmuramoyl-L-alanyl-D-gamma-glutamyl-meso-2,6-diaminopimelate-D-alanine L,D-carboxypeptidase (UM4PCP)
   H2O + UDP-N-acetylmuramoyl-L-alanyl-D-gamma-glutamyl-meso-2,6-diaminopimelate-D-alanine → D-Alanine + UDP-N-acetylmuramoyl-L-alanyl-D-gamma-glutamyl-meso-2,6-diaminopimelate  (cytosol)
   Genes: ldcA [WP_036051149_1]

10. GlcNAc-anhMurNAc transport in via proton symport (periplasm) (AGMt2pp)
   N-Acetyl-D-glucosamine(anhydrous)N-Acetylmuramic acid [periplasm] + H+ [periplasm] → N-Acetyl-D-glucosamine(anhydrous)N-Acetylmuramic acid [cytosol] + H+ [cytosol]
   Genes: WP_017920011.1

11. N-Acetyl-D-glucosamine(anhydrous)N-Acetylmuramyl beta -1,4-N-acetylglucosaminidase (AGMH)
   N-Acetyl-D-glucosamine(anhydrous)N-Acetylmuramic acid + H2O → N-Acetyl-D-glucosamine + 1,6-anhydrous-N-Acetylmuramate  (cytosol)
   Genes: WP_036052293.1

12. N-acetylglucosamine kinase (ACGAMK), EC 2.7.1.59
   N-Acetyl-D-glucosamine + ATP → N-Acetyl-D-glucosamine 6-phosphate + ADP + H+  (cytosol)

13. 1,6-anhydrous-N-Acetylmuramate kinase (ANHMK)
   1,6-anhydrous-N-Acetylmuramate + ATP + H2O → N-acetylmuramate 6-phosphate + ADP + H+  (cytosol)
   Genes: WP_036048249.1

14. GlcNAc-anhMurNAc tetrapeptide transport in via proton symport (periplasm) (AGM4Pt2pp)
   N-Acetyl-D-glucosamine(anhydrous)N-Acetylmuramyl-tetrapeptide [periplasm] + H+ [periplasm] → N-Acetyl-D-glucosamine(anhydrous)N-Acetylmuramyl-tetrapeptide [cytosol] + H+ [cytosol]
   Genes: WP_017920011.1

15. N-Acetyl-D-glucosamine(anhydrous)N-Acetylmuramyl-tetrapeptide amidase (AGM4PA)
   N-Acetyl-D-glucosamine(anhydrous)N-Acetylmuramyl-tetrapeptide + H2O → L-alanine-D-glutamate-meso-2,6-diaminoheptanedioate-D-alanine + N-Acetyl-D-glucosamine(anhydrous)N-Acetylmuramic acid  (cytosol)
   Genes: ampD [WP_013696582_1] or WP_042285780.1

16. N-Acetyl-D-glucosamine(anhydrous)N-Acetylmuramyl-tetrapeptide L,D-carboxypeptidase (AGM4PCP)
   N-Acetyl-D-glucosamine(anhydrous)N-Acetylmuramyl-tetrapeptide + H2O → D-Alanine + N-Acetyl-D-glucosamine(anhydrous)N-Acetylmuramyl-tripeptide  (cytosol)
   Genes: ldcA [WP_036051149_1]

17. N-Acetyl-D-glucosamine(anhydrous)N-Acetylmuramyl-tripeptide amidase (AGM3PA)
   N-Acetyl-D-glucosamine(anhydrous)N-Acetylmuramyl-tripeptide + H2O → L-alanine-D-glutamate-meso-2,6-diaminoheptanedioate + N-Acetyl-D-glucosamine(anhydrous)N-Acetylmuramic acid  (cytosol)
   Genes: ampD [WP_013696582_1] or WP_042285780.1

18. N-Acetyl-D-glucosamine(anhydrous)N-Acetylmuramyl-tripeptide beta -1,4-N-acetylglucosaminidase (AGM3PH)
   N-Acetyl-D-glucosamine(anhydrous)N-Acetylmuramyl-tripeptide + H2O → N-Acetyl-D-glucosamine + 1,6-anhydrous-N-Acetylmuramyl-tripeptide  (cytosol)
   Genes: WP_036052293.1

19. Anhydrous-N-Acetylmuramyl-tripeptide amidase (AM3PA)
   1,6-anhydrous-N-Acetylmuramyl-tripeptide + H2O → L-alanine-D-glutamate-meso-2,6-diaminoheptanedioate + 1,6-anhydrous-N-Acetylmuramate  (cytosol)
   Genes: ampD [WP_013696582_1] or WP_042285780.1

20. N-Acetyl-D-glucosamine(anhydrous)N-Acetylmuramyl-tetrapeptide beta -1,4-N-acetylglucosaminidase (AGM4PH)
   N-Acetyl-D-glucosamine(anhydrous)N-Acetylmuramyl-tetrapeptide + H2O → N-Acetyl-D-glucosamine + 1,6-anhydrous-N-Acetylmuramyl-tetrapeptide  (cytosol)
   Genes: WP_036052293.1

21. Anhydrous-N-Acetylmuramyl-tetrapeptide amidase (AM4PA)
   1,6-anhydrous-N-Acetylmuramyl-tetrapeptide + H2O → L-alanine-D-glutamate-meso-2,6-diaminoheptanedioate-D-alanine + 1,6-anhydrous-N-Acetylmuramate  (cytosol)
   Genes: ampD [WP_013696582_1] or WP_042285780.1

22. Anhydrous-N-Acetylmuramyl-tetrapeptide L,D-carboxypeptidase (AM4PCP)
   1,6-anhydrous-N-Acetylmuramyl-tetrapeptide + H2O → D-Alanine + 1,6-anhydrous-N-Acetylmuramyl-tripeptide  (cytosol)
   Genes: ldcA [WP_036051149_1]

23. Murein D,D-endopeptidase (murein4px4p) (periplasm) (MDDEP1pp)
   H2O + Two disacharide linked murein units, tetrapeptide corsslinked tetrapeptide (A2pm->D-ala) (middle of chain) → Two linked disacharide tetrapeptide murein units (uncrosslinked, middle of chain)  (periplasm)
   Genes: WP_036050017.1 or WP_045577486.1

24. Murein lytic transglycosylase (murein4p4p) (periplasm) (MLTGY1pp)
   Two linked disacharide tetrapeptide murein units (uncrosslinked, middle of chain) → 2 N-Acetyl-D-glucosamine(anhydrous)N-Acetylmuramyl-tetrapeptide  (periplasm)
   Genes: JKG63_RS04275 [WP_013696885_1] or WP_036048885.1 or WP_036052395.1 or WP_052409230.1 or WP_052409246.1 or WP_080741994.1 or JKG63_RS06480 [WP_080742026_1] or WP_080742068.1

25. Murein L,D-endopeptidase (murein3px3p) (periplasm) (MLDEP1pp)
   H2O + Two disacharide linked murein units, tripeptide crosslinked tripeptide (A2pm->A2pm) (middle of chain) → Two linked disacharide tripeptide murein units (uncrosslinked, middle of chain)  (periplasm)
   Genes: WP_036049345.1 or WP_036051302.1 or WP_036051701.1 or WP_036052310.1

26. Murein lytic transglycosylase (murein3p3p) (periplasm) (MLTGY3pp)
   Two linked disacharide tripeptide murein units (uncrosslinked, middle of chain) → 2 N-Acetyl-D-glucosamine(anhydrous)N-Acetylmuramyl-tripeptide  (periplasm)
   Genes: JKG63_RS04275 [WP_013696885_1] or WP_036048885.1 or WP_036052395.1 or WP_052409230.1 or WP_052409246.1 or WP_080741994.1 or JKG63_RS06480 [WP_080742026_1] or WP_080742068.1

27. GlcNAc-anhMurNAc tripeptide transport in via proton symport (periplasm) (AGM3Pt2pp)
   N-Acetyl-D-glucosamine(anhydrous)N-Acetylmuramyl-tripeptide [periplasm] + H+ [periplasm] → N-Acetyl-D-glucosamine(anhydrous)N-Acetylmuramyl-tripeptide [cytosol] + H+ [cytosol]
   Genes: WP_017920011.1

28. Murein L,D-endopeptidase (murein5px3p) (periplasm) (MLDEP2pp)
   H2O + Two disacharide linked murein units, pentapeptide corsslinked tripeptide (A2pm->A2pm) (middle of chain) → Two linked disacharide pentapeptide and tripeptide murein units (uncrosslinked, middle of chain)  (periplasm)
   Genes: WP_036049345.1 or WP_036051302.1 or WP_036051701.1 or WP_036052310.1

29. Murein lytic transglycosylase (murein4p3p) (periplasm) (MLTGY2pp)
   Two linked disacharide tetrapeptide and tripeptide murein units (uncrosslinked, middle of chain) → N-Acetyl-D-glucosamine(anhydrous)N-Acetylmuramyl-tripeptide + N-Acetyl-D-glucosamine(anhydrous)N-Acetylmuramyl-tetrapeptide  (periplasm)
   Genes: JKG63_RS04275 [WP_013696885_1] or WP_036048885.1 or WP_036052395.1 or WP_052409230.1 or WP_052409246.1 or WP_080741994.1 or JKG63_RS06480 [WP_080742026_1] or WP_080742068.1

Genes: ldcA, JKG63_RS34455, JKG63_RS34445, WP_036055416.1, WP_036055417.1, JKG63_RS34465, ampD, WP_042285780.1, WP_036052293.1, WP_017920011.1, WP_036049418.1, WP_036048249.1, WP_036050017.1, WP_045577486.1, WP_036049345.1, WP_036051302.1, WP_036051701.1, WP_036052310.1, JKG63_RS04275, WP_036048885.1, WP_036052395.1, WP_052409230.1, WP_052409246.1, WP_080741994.1, JKG63_RS06480, WP_080742068.1, WP_036048316.1